# Viral life cycle - HIV-1 - Pseudoalteromonas viridis
KEGG pathway pvb03250
Organism: Pseudoalteromonas viridis (Prokaryotes > Bacteria > other Gammaproteobacteria > Pseudoalteromonas)
The steps and any description are KEGG's general ones. This genome's genes are matched to them by orthology.
Class: Genetic Information Processing > Information processing in viruses

Genes:
J5X90_09340: peptidylprolyl isomerase [K03767; EC 5.2.1.8]
